EMBL GEMs Ancylobacter rudongensis CGMCC 1 1761: Polyprenyl Metabolism
Organism: Ancylobacter rudongensis CGMCC 1 1761
3 reactions and 2 genes.
The model file names no subsystems; reactions are grouped by the subsystem or pathway that their identifiers have in BiGG, VMH, KEGG or MetaCyc, so a group may be only a fragment of its pathway.

reaction | equation | compartment | EC | gene rule | PMID
Decaprenyl synthase | Farnesyl diphosphate + 7 Isopentenyl diphosphate -> 7 Diphosphate + All trans Decaprenyl diphosphate | cytosol | 2.5.1.91 | WP_091437262.1 | -
Undecaprenyl-diphosphate synthase | Isopentenyl diphosphate + All trans Decaprenyl diphosphate -> Diphosphate + Undecaprenyl diphosphate | cytosol | - | WP_091437262.1 | -
2C-methyl-D-erythritol 2,4 cyclodiphosphate dehydratase | 2-C-methyl-D-erythritol 2,4-cyclodiphosphate + H+ -> 1-hydroxy-2-methyl-2-(E)-butenyl 4-diphosphate + H2O | cytosol | - | WP_091441801.1 | -